# D-Amino acid metabolism - Rodentibacter haemolyticus
KEGG pathway rhae00470
Organism: Rodentibacter haemolyticus (Prokaryotes > Bacteria > other Gammaproteobacteria > Rodentibacter)
Projected from a reference pathway through KEGG orthologs, so not all of it need apply to this organism.
Only part of this genome's gene assignments is listed here.
Class: Metabolism > Metabolism of other amino acids

[Reactions]
* L-Alanine <=> D-Alanine (R00401, EC 5.1.1.1). Catalysed by alanine racemase: alr (IHV77_00965).
* D-Alanine => D-Alanyl-D-alanine. ATP + 2 D-Alanine <=> ADP + Orthophosphate + D-Alanyl-D-alanine (R01150, EC 6.3.2.4). Catalysed by D-alanine-D-alanine ligase: IHV77_09645.
* D-Glutamate => UDP-N-acetylmuramoyl-L-alanyl-D-glutamate. ATP + UDP-N-acetylmuramoyl-L-alanine + D-Glutamate <=> ADP + Orthophosphate + UDP-N-acetylmuramoyl-L-alanyl-D-glutamate (R02783, EC 6.3.2.9). Catalysed by UDP-N-acetylmuramoylalanine--D-glutamate ligase: murD (IHV77_09625).
* L-Glutamate <=> D-Glutamate (R00260, EC 5.1.1.3). Catalysed by glutamate racemase: IHV77_03865.
* LL-2,6-Diaminoheptanedioate <=> meso-2,6-Diaminoheptanedioate (R02735, EC 5.1.1.7). Catalysed by diaminopimelate epimerase: dapF (IHV77_08480).
* meso-2,6-Diaminoheptanedioate => L-Lysine. meso-2,6-Diaminoheptanedioate <=> L-Lysine + CO2 (R00451, EC 4.1.1.20). Catalysed by diaminopimelate decarboxylase: lysA (IHV77_06665).
